Protein pupylation in Micromonospora echinospora

Class: Protein modification. Proteins placed by automatic annotation (unreviewed entries).

Other members. Genes: pafA (GA0070618_6088, A0A1C5A195)
